Pathway: Sphingolipid metabolism - Paraburkholderia terricola
KEGG pathway pts00600
Organism: Paraburkholderia terricola (Prokaryotes > Bacteria > Betaproteobacteria > Paraburkholderia)
The steps and any description are KEGG's general ones. This genome's genes are matched to them by orthology.
Only part of this genome's gene assignments is listed here.
Class: Metabolism > Lipid metabolism

## Reactions
* N-Acylsphingosine => Glucosylceramide. UDP-glucose + N-Acylsphingosine <=> UDP + Glucosylceramide (R01497, EC 2.4.1.80). Catalysed by ceramide glucosyltransferase: CUJ90_19770, CUJ90_19795.
